Organism: Oreotrochilus melanogaster. Proteins placed by automatic annotation (unreviewed entries).

Other members. Genes: Cyp17a1 (OREMEL_R05311, A0A7L3MUQ7)

Pathway: steroid biosynthesis (lipid metabolism) in Oreotrochilus melanogaster.
